# Chromatin organisation > histone chaperone activities > CAF1 histone chaperone complex

Organism: Panicum hallii
Source: MapMan bin assignment (PLAZA 5.0)

Chromatin organisation > histone chaperone activities > CAF1 histone chaperone complex > component CAF1a/FAS1 (2):
- Pahal.2G096300
- Pahal.5G058200

Chromatin organisation > histone chaperone activities > CAF1 histone chaperone complex > component CAF1b/FAS2 (1):
- Pahal.6G006600

Chromatin organisation > histone chaperone activities > CAF1 histone chaperone complex > component CAF1c/MSI (3):
Pahal.2G348800, Pahal.5G185900, Pahal.9G156500

Identifier: 12.2.1
Parent bin: Chromatin organisation > histone chaperone activities
Child terms with annotated genes: Chromatin organisation > histone chaperone activities > CAF1 histone chaperone complex > component CAF1a/FAS1 (2); Chromatin organisation > histone chaperone activities > CAF1 histone chaperone complex > component CAF1b/FAS2 (1); Chromatin organisation > histone chaperone activities > CAF1 histone chaperone complex > component CAF1c/MSI (3)
